One subsystem of Gut microbiome atlas model msp_1036, a genome-scale metabolic model of unclassified Dialister (metagenomic species pangenome msp_1036): 3 reactions.
The model file names no subsystems; reactions are grouped by the subsystem or pathway that their identifiers have in BiGG, VMH, KEGG or MetaCyc, so a group may be only a fragment of its pathway.

1. 3'-Phospho-5'-adenylyl sulfate 3'(2')-phosphohydrolase, EC 3.1.3.7
   H2O + 3-phosphoadenylylsulfate -> Phosphate + H+ + APS  (cytosol)

2. Sulfur:oxygen oxidoreductase, EC 1.13.11.18
   H2O + O2 + S -> H+ + Sulfite  (cytosol)

3. Sulfite:oxygen oxidoreductase, EC 1.8.3.1
   H2O + O2 + Sulfite -> H2O2 + Sulfate + H+  (cytosol)

Subsystem: Sulfur metabolism